# Vesicle trafficking > exocytic trafficking

Organism: Digitaria exilis
Source: MapMan bin assignment (PLAZA 5.0)

Vesicle trafficking > exocytic trafficking > Exocyst complex (49):
Dexi1A01G0004050, Dexi1A01G0014690, Dexi1A01G0029100, Dexi1B01G0004160, Dexi1B01G0026360, Dexi2A01G0006600, Dexi2A01G0030560, Dexi2B01G0006110, Dexi2B01G0017480, Dexi2B01G0036100, Dexi3A01G0003640, Dexi3A01G0003870, Dexi3A01G0006480, Dexi3B01G0003900, Dexi3B01G0006430, Dexi4B01G0021620, Dexi5A01G0031150, Dexi5A01G0031160, Dexi5B01G0028030, Dexi5B01G0031400, Dexi5B01G0031410, Dexi6A01G0011220, Dexi6B01G0009290, Dexi6B01G0017250, Dexi6B01G0018300,
Dexi7A01G0004560, Dexi7A01G0006250, Dexi7A01G0023670, Dexi7B01G0005170, Dexi7B01G0007180, Dexi8A01G0003680, Dexi8A01G0004200, Dexi8A01G0004210, Dexi8A01G0009250, Dexi8A01G0009260, Dexi8A01G0009290, Dexi8B01G0003180, Dexi8B01G0003570, Dexi8B01G0003580, Dexi8B01G0008200, Dexi9A01G0004630, Dexi9A01G0016040, Dexi9B01G0004400, Dexi9B01G0012340, DexiUA01G0001880, DexiUA01G0002710, DexiUA01G0003540, DexiUA01G0014090, DexiUA01G0022220

Vesicle trafficking > exocytic trafficking > exocytosis regulation (22):
- Dexi1A01G0024130
- Dexi1B01G0023170
- Dexi2A01G0030300
- Dexi2B01G0029320
- Dexi3A01G0019610
- Dexi3B01G0020130
- Dexi4A01G0024760
- Dexi4B01G0023950
- Dexi5A01G0017940
- Dexi5A01G0029000
- Dexi5B01G0018320
- Dexi5B01G0029240
- Dexi6A01G0004960
- Dexi6B01G0004600
- Dexi7A01G0017520
- Dexi7B01G0018200
- Dexi8A01G0010970
- Dexi8B01G0009750
- Dexi9A01G0017230
- Dexi9A01G0017240
- Dexi9B01G0016910
- Dexi9B01G0016920

Vesicle trafficking > exocytic trafficking > secretory vesicle trafficking (12):
- Dexi5A01G0015060
- Dexi3B01G0012460
- Dexi5B01G0033720
- Dexi3B01G0023410
- Dexi5A01G0019940
- Dexi5A01G0033510
- Dexi7B01G0003200
- Dexi7A01G0002280
- Dexi3A01G0022670
- Dexi3A01G0012360
- Dexi5B01G0015210
- Dexi5B01G0020070

Identifier: 22.5
Parent bin: Vesicle trafficking
Child terms with annotated genes: Vesicle trafficking > exocytic trafficking > Exocyst complex (49); Vesicle trafficking > exocytic trafficking > exocytosis regulation (22); Vesicle trafficking > exocytic trafficking > secretory vesicle trafficking (12)
